Ribosome - Xenorhabdus taiwanensis
KEGG pathway xta03010
Organism: Xenorhabdus taiwanensis (Prokaryotes > Bacteria > Enterobacteria > Xenorhabdus)
The steps and any description are KEGG's general ones. This genome's genes are matched to them by orthology.
Only part of this genome's gene assignments is listed here.
Class: Genetic Information Processing > Translation

[Genes]
  rplJ (TCT1_02640): large subunit ribosomal protein L10 [K02864]
  rplK (TCT1_02620): large subunit ribosomal protein L11 [K02867]
  rplM (TCT1_03880): 50S ribosomal protein L13 [K02871]
  rplN (TCT1_34580): large subunit ribosomal protein L14 [K02874]
  rplO (TCT1_34490): large subunit ribosomal protein L15 [K02876]
  rplP (TCT1_34610): large subunit ribosomal protein L16 [K02878]
  rplR (TCT1_34520): large subunit ribosomal protein L18 [K02881]
  rplT (TCT1_19850): large subunit ribosomal protein L20 [K02887]
  rplU (TCT1_33270): large subunit ribosomal protein L21 [K02888]
  rplW (TCT1_34660): large subunit ribosomal protein L23 [K02892]
  rplX (TCT1_34570): large subunit ribosomal protein L24 [K02895]
  rplY (TCT1_26340): large subunit ribosomal protein L25 [K02897]
  rpmA (TCT1_33260): large subunit ribosomal protein L27 [K02899]
  rpmB (TCT1_35740): large subunit ribosomal protein L28 [K02902]
  rpmC (TCT1_34600): large subunit ribosomal protein L29 [K02904]
  rplC (TCT1_34680): large subunit ribosomal protein L3 [K02906]
  rpmD (TCT1_34500): large subunit ribosomal protein L30 [K02907]
  rpmE (TCT1_34960): large subunit ribosomal protein L31 [K02909]
  rpmG (TCT1_35730): large subunit ribosomal protein L33 [K02913]
  rplE (TCT1_34560): large subunit ribosomal protein L5 [K02931]
  rplL (TCT1_02650): 50S ribosomal protein L7/L12 [K02935]
  rplI (TCT1_33470): large subunit ribosomal protein L9 [K02939]
  rpsA (TCT1_12940): small subunit ribosomal protein S1 [K02945]
  rpsL (TCT1_02550): small subunit ribosomal protein S12 [K02950]
  rpsN (TCT1_34550): small subunit ribosomal protein S14 [K02954]
  rpsQ (TCT1_34590): small subunit ribosomal protein S17 [K02961]
  rpsR (TCT1_33480): small subunit ribosomal protein S18 [K02963]
  rpsS (TCT1_34640): small subunit ribosomal protein S19 [K02965]
  rpsB (TCT1_31090): small subunit ribosomal protein S2 [K02967]
  rpsU (TCT1_04540): small subunit ribosomal protein S21 [K02970]
  rpsD (TCT1_34450): small subunit ribosomal protein S4 [K02986]
  rpsE (TCT1_34510): small subunit ribosomal protein S5 [K02988]
  rpsF (TCT1_33490): small subunit ribosomal protein S6 [K02990]
  rpsG (TCT1_02560): small subunit ribosomal protein S7 [K02992]
  rpsH (TCT1_34540): small subunit ribosomal protein S8 [K02994]
  rpsI (TCT1_03890): small subunit ribosomal protein S9 [K02996]
